Regulon: Traes_2AL_E5A9615E2 targets (part 4 of 14)
Species: Triticum aestivum
Database: PlantRegMap

Genes with the motif in their promoter, continued:
Traes_5BL_A82E5C73D, Traes_2DL_5032FE2A0, Traes_7AL_F046FDB9E, Traes_2BL_E64A6FB70, Traes_5BL_77D6FBFEA, Traes_2DL_0FC1C6597, Traes_2BL_038AD2792, Traes_7AS_C4D2A06AC, TRAES3BF030500140CFD_g, Traes_6AS_48B701BB41, Traes_6DL_72BC214A5, Traes_1DL_8902C5092, Traes_4AS_1B7AB5653, Traes_2AL_0F6C79FDA, TRAES3BF037900050CFD_g, Traes_4DL_57CA8584E, Traes_4BS_4D478F6B3, Traes_5BL_88C427BC4, Traes_4AS_C710FA713, Traes_7BL_0F30583C3, Traes_1AL_F20F2F715, Traes_5BL_6AED8A71F, Traes_5BL_85E599AA7, Traes_4BL_833C78FD1, TRAES3BF117500070CFD_g,
Traes_5BS_045DAA841, Traes_4AS_9089F11EC, Traes_4AL_7830D8A96, Traes_1DL_C636C2777, Traes_3AS_683116F59, Traes_7DS_77A9E76D1, Traes_1BS_B58657408, Traes_6DS_9DD64BD48, Traes_1BL_D17D2642E1, Traes_2DL_A6FD965C5, Traes_2AL_25332B11F, Traes_2BS_F66779538, TRAES3BF024700050CFD_g, Traes_1AL_6D96CA4ED, Traes_4AS_BB185944D, Traes_2DL_92A656D6C, Traes_1DL_74820ACE6, Traes_2DS_1D89E0C7E, Traes_4AL_1CD626203, Traes_2AL_FC6DD1383, Traes_4DS_F05A05733, Traes_2BL_C32299FFD, Traes_4BS_526B62D26, TRAES3BF071300030CFD_g, Traes_4BS_8A3624C6A,
Traes_2DL_6E8EAFA1D, Traes_5BL_BBF7FDD73, Traes_1DS_112FD8244, Traes_6DS_3440F07E1, Traes_1AS_860F1C549, Traes_2DS_066867B0A1, Traes_2BS_CD6278953, TRAES3BF104200090CFD_g, Traes_6BS_F162E72F8, Traes_6DS_C9D43F477, Traes_5BL_7FE1F579A, Traes_4BL_CB7BBC8A1, Traes_7DS_61DF8EF3C, Traes_1DS_41690F527, Traes_1AL_928DC3A3C, Traes_2BS_CFEB4BD92, Traes_7DL_99A939BE2, Traes_7AL_8034612CB, Traes_3AL_730255B9F, Traes_3DL_5E12422AD, Traes_2BL_6E37FC9F0, TRAES3BF031800010CFD_g, Traes_5BL_3D2A3CDD6, Traes_4BL_D78247059, Traes_4BL_C69F7958D,
Traes_1AL_0C4569D17, TRAES3BF082000050CFD_g, Traes_6AS_C920F9BCE, TRAES3BF053900040CFD_g, Traes_1BL_79727CFEF, Traes_4BL_18F96F08A, Traes_5BL_4F60A68E8, Traes_4DS_9887C5315, Traes_1AL_1D8244B27, Traes_7DS_653FAD3CF, Traes_6AL_C1381DF3E, Traes_3AS_618F822D6, Traes_7DS_309E71F44, Traes_2BS_2349FA0BB, Traes_7DS_E1BAD4250, Traes_2BL_EC380C112, Traes_5BL_1FA8B5075, Traes_5DL_ECD4B0CE1, EPlTAEG00000004535, Traes_1BL_7C944E5C2, Traes_1DS_826841555, Traes_1DS_FAAF8AEB31, Traes_4DS_429FC4B421, Traes_6DS_8CB5C0B1E, Traes_7BL_B473BE1A5,
TRAES3BF050800060CFD_g, Traes_5DL_19CF37E84, TRAES3BF037500090CFD_g, Traes_5BL_7418E612E, Traes_5BL_29CC4827A, Traes_2BS_CE129FE6C, TRAES3BF029700050CFD_g, Traes_6DL_E4826359D, Traes_4AL_ACA5DBB90, Traes_4AS_1658FFBB2, Traes_5DL_43B874DB1, Traes_4DS_1F89C1BCA, TRAES3BF081500060CFD_g, Traes_4AL_71E0C196D, Traes_6AS_DFEA88D88, Traes_4AL_64C5A9749, Traes_4AS_E60095431, Traes_6AS_7468DD2B7, Traes_3AL_135846A82, Traes_2AS_4F5545ADB, TRAES3BF037500050CFD_g, Traes_2AL_81B7E39E8, Traes_2BL_36CE51AA2, Traes_6AS_F9E75ED21, Traes_4AL_C24418D23,
Traes_7AL_A5EB4F536, Traes_6BS_01B608644, Traes_1DS_5BAD8947E, Traes_2DS_99538A3AE, Traes_2AL_3A3918F92, Traes_2AL_55644CC39, Traes_2BS_CCB419D5B, TRAES3BF058100060CFD_g, Traes_1AL_033F18840, Traes_6AL_BFEEFB9EF, Traes_5BS_80242E7D6, Traes_6AL_8A8F5496F, Traes_5BL_2917941A9, TRAES3BF052700020CFD_g, TRAES3BF137200030CFD_g, Traes_1AS_13A38567D, Traes_1AL_224CA68AF, Traes_6DL_84E14AD8D, Traes_5AL_0456115A0, TRAES3BF118700030CFD_g, Traes_5BS_7FCDB6383, Traes_4DL_A7C1B0A43, Traes_6DL_70F5FEBAA, Traes_4AS_288A1FAE8, Traes_5BL_B8CF8F5FD,
Traes_4AS_A6128FCF8, Traes_5BS_B2CD001D1, Traes_6DS_2FDAB3BA0, Traes_7BL_D3D359D5B, Traes_4AL_B2469EEA4, Traes_4AS_6E7C4CDB41, Traes_2AS_00B45DE44, Traes_5BL_2226B7CED, Traes_2DS_82C34F5AF, TRAES3BF044200130CFD_g, Traes_2BL_4611C1667, TRAES3BF171500060CFD_g, Traes_6DS_7801A44F0, TRAES3BF076000060CFD_g, Traes_1BS_62F9E18B0, TRAES3BF048900080CFD_g, Traes_4DL_7A52806A9, Traes_1DL_6794DEC57, TRAES3BF110300010CFD_g, Traes_1AS_DEAC58FC4, Traes_2BL_26EEE5400, Traes_7DL_E05FB11B4, Traes_6BL_507268FE5, TRAES3BF137900020CFD_g, TRAES3BF064800100CFD_g,
Traes_1AS_63248B421, Traes_4DL_9A258CF36, Traes_3DS_80EDA79F5, TRAES3BF026400060CFD_g, Traes_4AS_88AF0FDF6, Traes_2AL_74EFA5757, Traes_2BS_FC7817CD5, Traes_4BL_9631B886A, Traes_5BL_F6A325D18, Traes_2BS_3827D0CC3, Traes_5DL_F84BF5205, Traes_3AL_25A5F6B55, Traes_4BL_973E6500E, TRAES3BF094100010CFD_g, Traes_2BL_EDACDB387, TRAES3BF082600160CFD_g, Traes_7AS_ECE4D94702, Traes_1AL_7CA10952F, Traes_1AL_C74CE5520, Traes_2DL_B7ECF4B311, TRAES3BF122000030CFD_g, Traes_6DL_C20FB9D01, TRAES3BF087700010CFD_g, TRAES3BF084900050CFD_g, Traes_6AS_539B381F1,
Traes_2AL_2B44F1C26, Traes_7AS_714D2116D, Traes_5DL_34840E018, Traes_4BL_55C73D353, Traes_5DS_0B17FFD55, Traes_2AL_6763597E0, Traes_2AL_F707FF2C3, Traes_2BS_2C08B5129, Traes_5AS_EB41C50A4, Traes_6DL_F9B541E62, Traes_1BL_352C2D68D, Traes_3B_FD63CD435, Traes_2BL_0091761AD, Traes_4BL_4E3CBDE04, Traes_5BL_18F56C243, EPlTAEG00000002741, TRAES3BF075400030CFD_g, TRAES3BF086800060CFD_g, Traes_6AL_348EC3828, Traes_5DL_F9E3737FC1, TRAES3BF072600040CFD_g, Traes_2DL_55A36AA24, Traes_6AS_F17079E76, TRAES3BF091400290CFD_g, EPlTAEG00000004975,
Traes_4BL_F2DFDCC69, Traes_2DL_14664B8E2, Traes_4AS_0A784420F, TRAES3BF024200050CFD_g, Traes_5BL_C99C99B3C, Traes_1AS_607C80F16, Traes_6AS_5A2E36D79, Traes_6DS_3B66E5595, Traes_5BL_CF41A0816, Traes_4BS_829218458, Traes_6AL_08FB81F3E, Traes_5BL_DB83FBE911, TRAES3BF115000010CFD_g, Traes_2DL_96CDCFCC2, Traes_7DS_952325CE0, Traes_2BS_1AACEAB55, Traes_6AL_B5FCB7272, Traes_4AL_D411C0E60, Traes_5BS_285F47541, Traes_5BL_B62294C771, TRAES3BF098800010CFD_g, Traes_2AS_14969B8A1, TRAES3BF087300020CFD_g, Traes_5AL_30E203667, Traes_5BL_44E3609A7,
TRAES3BF005900010CFD_g, Traes_2AL_386E06F2D, Traes_2DS_2FB8696E3, Traes_4BL_D86C060891, Traes_4BL_C1CC46DE6, TRAES3BF264800020CFD_g, Traes_4DL_98291F88B, Traes_4DL_2A0DE3B5F, Traes_6AS_ADA60F1EA, Traes_2DS_16336AFE0, Traes_3B_348D235D0, Traes_5BS_8D0EB1F46, Traes_2AL_6C89723F2, EPlTAEG00000009523, Traes_7BS_2D1A0EE27, TRAES3BF045500290CFD_g, TRAES3BF054800030CFD_g, Traes_4AL_B3963A0E7, Traes_6AL_6D828D191, Traes_3AL_4B1A25AC7, Traes_2DS_91F993B7F, Traes_7DS_3E20185EB, Traes_2BL_D2371CD401, Traes_6AL_D0A0EA437, TRAES3BF116200070CFD_NCG,
Traes_2DL_6846DF140, Traes_5BL_0FC14FBC5, TRAES3BF092700090CFD_g, Traes_2DL_BDA92AA98, Traes_6AS_97F4D73A5, Traes_7DS_2565207CB, Traes_2AL_BA9B45D41, Traes_6DL_885B97D07, Traes_4AL_6B540C95C, TRAES3BF044200070CFD_g, Traes_4AL_DD3610FC1, Traes_2DS_856751083, Traes_1DS_4486DCDD3, Traes_6DL_31EE00985, Traes_2BL_C62875A68, Traes_4AS_F71C13C9B, Traes_1AS_374BCC21C, Traes_6AS_F5F401631, Traes_6AL_8ADA81D70, Traes_3B_846FD1031, Traes_2DL_BE754F0C1, Traes_2DS_31FE2B248, Traes_3AS_AB88DA388, Traes_3B_2EE786AE1, Traes_5DL_19BCC303F,
Traes_5AS_596FA51F4, TRAES3BF004700020CFD_g, Traes_2DS_F9FDF987E, Traes_2BL_F032351C0, Traes_6BL_DCD9858FA, TRAES3BF000800010CFD_g, TRAES3BF114300070CFD_g, Traes_4BL_590083DFB, Traes_7BS_4B284AA75, Traes_2DL_5DC29CA02, TRAES3BF117100170CFD_g, Traes_6DL_C3FEE9DFF, Traes_6AS_3DD074B5D, TRAES3BF080800010CFD_g, Traes_4BL_84545B3BC, Traes_1AL_C340A8E74, Traes_3AS_81D3150B4, Traes_4BL_7FC3E7CA8, Traes_2BL_2FA9E1893, Traes_2DS_5E54B8D97, Traes_1DL_D8B0B1921, Traes_6AS_24D438142, EPlTAEG00000002887, Traes_6AL_54260E477, Traes_2DL_6BF9DB918,
Traes_5DL_2E82098EE1, Traes_4AS_45B3A61CD, Traes_2DS_87661693E, Traes_4DL_37A117E86, Traes_4DL_DB557BEB0, Traes_7DS_83A8CD00B, Traes_2DS_87CA4E8C1, Traes_2AL_E1CE84FD9, Traes_2DS_86168511B, Traes_2BL_FF95C145D, Traes_5BL_7FCBE0786, Traes_6DL_FB8754E4C, Traes_3AL_50575ADC9, TRAES3BF094400030CFD_g, Traes_2AS_6F531FBB5, Traes_5DS_FDD00EE4A, TRAES3BF005300020CFD_g, TRAES3BF057900110CFD_g, Traes_7AS_A3CC7900C, Traes_5BS_6680C15ED, Traes_2DL_01D9C842D, Traes_3AS_47F332CFB, Traes_2AL_365E06C30, Traes_3B_597AD2CBA, Traes_2BS_EDC05A7C5,
Traes_7BL_C35CD97E7, Traes_4AL_0CF5CE911, Traes_2BL_6A6D40B90, Traes_5AL_12553E9DF, Traes_1DS_3B91A8AF9, Traes_2DS_DE678DC0D, Traes_5AS_129141C69, Traes_5DL_F7C61A149, Traes_2BS_9A7AA30FC, Traes_5DL_ED906617B, Traes_2DL_A455E6C4B, Traes_2DL_1F04CA0AF, Traes_5AL_EDE003529, Traes_5AL_710DE09C7, Traes_1AL_C759F3DB6, Traes_4DL_2E9CE89D9, Traes_6AL_10669329F, Traes_2BS_0088549EE, Traes_6AL_5320E59A6, EPlTAEG00000009058, Traes_7AL_A701098F8, Traes_2BS_EF4BF9ADA, Traes_1AL_46E9FFE1F, TRAES3BF031200030CFD_g, TRAES3BF073700100CFD_g,
Traes_2AL_649FEA75C, Traes_1BL_07C296E67, Traes_6BS_8763579A7, Traes_5DL_0FE07B4F4, Traes_2BL_F7D351478, Traes_5DL_640A0E637, Traes_1AL_F680FEF7A, Traes_7DS_57C5B83611, Traes_2BS_8281050F11, TRAES3BF094400080CFD_g, Traes_6AL_2CE8259D2, TRAES3BF091100250CFD_g, Traes_7AL_92254B0D2, Traes_2AS_77668740F, Traes_5BL_283E81228, Traes_6DL_3B2B24154, Traes_7BL_A873ACBE9, Traes_7AS_13803E495, Traes_2DL_0913275A7, Traes_4AL_C9E141215, Traes_2AS_C2A953FC4, Traes_3AS_E28451D4B, TRAES3BF077600120CFD_g, Traes_2AL_83F958FF1, TRAES3BF053100130CFD_g,
Traes_6AS_DAD48FFD9, Traes_2AL_5B0EC7AC4, Traes_5BL_CB26F3E25, TRAES3BF093900010CFD_g, Traes_7DS_257B34BF1, TRAES3BF028200020CFD_g, TRAES3BF044200120CFD_g, Traes_1BL_20258AC56, TRAES3BF060500050CFD_g, Traes_6AL_7DD1D409A, TRAES3BF136100040CFD_g, TRAES3BF082100130CFD_g, Traes_2DS_5390B4096, Traes_2BL_5BF020238, Traes_4AS_77298075B, Traes_4BS_ED4399BF6, Traes_1AL_0D46979E7, Traes_4DS_2E5D3C896, TRAES3BF091400210CFD_g, Traes_7BS_782D48A8F, Traes_4BS_F574D01D6, Traes_2AL_057333D041, Traes_2BL_86887455D, EPlTAEG00000007481, Traes_1AS_7DC2CB902,
Traes_3AS_7D9D9AC60, TRAES3BF066200010CFD_g, Traes_4AL_A254D5597, Traes_6BL_3E49EBD28, Traes_5BS_1DCDBA9A0, Traes_2BL_B8F5E0359, TRAES3BF072300020CFD_g, Traes_2AS_8E650B00A, TRAES3BF027200030CFD_g, Traes_7AL_1BAB53DCE, Traes_4DS_06A5CFDBB, Traes_2BL_94E2CEC46, Traes_7AS_CA48D4C70, Traes_2DS_84B4D58B2, Traes_4BL_58958C7B9, TRAES3BF023500050CFD_g, Traes_2BL_6532002B8, Traes_2DS_198CE54FE, TRAES3BF091500020CFD_g, TRAES3BF040600060CFD_g, Traes_3AL_805BC83D8, Traes_2AS_6B565513F, Traes_6AL_D75133DA0, Traes_7AS_0C5AE05BA, Traes_6BL_222F4A4F7,
Traes_4AL_A22E3977B1, Traes_1DS_C3F67FDFB, Traes_2BS_2C594923E, Traes_6AS_E96B97049, Traes_1AL_A3A29B974, Traes_5AL_F2258FD30, Traes_2BL_621DAFE84, Traes_4DL_5624AF463, Traes_1BL_83161EB68, Traes_6DL_CA62F9544, Traes_4DL_46E3FC1FA, Traes_2DL_FEB9D5A4C, Traes_5DL_648804D1D, Traes_5BL_7FB8945A4, Traes_5BL_3A6F61F73, TRAES3BF020100090CFD_g, Traes_7DS_6DFA5B7F2, Traes_2AS_6BF19AB61, Traes_2AL_CE9A17991, Traes_5AS_B34E79E8E, Traes_5AS_D9A4C1AB0, Traes_6BL_C041F6565, Traes_5DL_C055EE24F, Traes_6BL_0CB2299E9, EPlTAEG00000008367,
Traes_2DL_9F3EE4D7A, Traes_5BL_3A44A29D2, Traes_4AS_1798FE6D6, Traes_2AL_424A330E5, TRAES3BF024300160CFD_g, Traes_6DL_8AFCDA0CB, TRAES3BF116800060CFD_g, Traes_5BL_61696A035, Traes_7DL_B96174C1B, Traes_2BL_C50B5C5A7, Traes_2AL_75D4CBFD1, Traes_1BL_8C5FC5741, Traes_6AS_F5877F335, Traes_2DL_475361549, Traes_1DS_EC3C731AD, Traes_2DS_29ED1D7E0, TRAES3BF027700170CFD_g, Traes_2AL_C4622C807, Traes_2AS_DFDA79E58, Traes_6DL_D343E8C06, Traes_6DL_6F7AB41471, Traes_2AL_F241A70EE, Traes_5DL_524A2F400, Traes_7AS_BA050204B, Traes_4AS_32531972C,
Traes_2BL_1D5114C19, Traes_4AL_60A10F6CD, TRAES3BF064700080CFD_g, Traes_2BS_778FD15DC, TRAES3BF021900050CFD_g, TRAES3BF012800070CFD_g, Traes_5AL_04C632507, Traes_6AS_D2C4B6408, Traes_7AL_1B1FBCDE4, Traes_7DL_06785BEE8, Traes_5DL_ACAAADA59, Traes_6AS_25D5CCDF7, Traes_5BS_BF5070D85, TRAES3BF000900010CFD_g, TRAES3BF048500030CFD_g, Traes_5DL_612CAB51F, Traes_7DL_A09E2790F, Traes_5DL_CFB2F7893, TRAES3BF118300050CFD_g, Traes_2DL_587BB20BF, Traes_2AL_B485B20D5, Traes_4BS_44D6A84D9, TRAES3BF116200420CFD_g, Traes_7DL_0C947064D, Traes_2BL_691925EC1,
Traes_2DS_AA3E486F3, Traes_4BS_85441D6F7, Traes_5DL_003212F7B, Traes_4DL_9025BFBA1, Traes_7AL_94E986FD4, Traes_2AS_45671299F, Traes_6BL_6AC5AB750, EPlTAEG00000008828, TRAES3BF118700160CFD_g, TRAES3BF034700080CFD_g, Traes_4DS_429FC4B42, Traes_7BL_3998DF2E9, Traes_3B_67FEFCB2E, TRAES3BF089200050CFD_g, Traes_2BS_FB3F5E589, Traes_5AL_ED53128E0, Traes_1BS_E331512D8, Traes_7BS_D316EAF19, Traes_2DS_409C6D61C, Traes_4DS_374EC7E93, Traes_1BS_05948C723, Traes_4BS_4B0618774, Traes_4AL_EC56C74D7, Traes_6DL_C318F67AD, TRAES3BF088400060CFD_g,
Traes_5AS_4F5B9330E, Traes_2AS_1723B9EE9, TRAES3BF078400010CFD_TG, Traes_7DL_1AB6ACE33, Traes_6DS_768787FF4, Traes_2DS_30A56657D, EPlTAEG00000003015, Traes_2BS_61ABF440D, Traes_7DL_2F207DE17, TRAES3BF010400300CFD_g, Traes_1AL_96D184BF0, Traes_2AL_271068570, TRAES3BF033500020CFD_g, Traes_1AL_21A6D1011, Traes_1AL_D2BCFD121, Traes_6DL_F96912A2F, Traes_3DL_9933BC535, Traes_4DS_EB3F07DB7, Traes_1AL_2C64052F0, Traes_3AS_360046B1D, TRAES3BF093600120CFD_g, TRAES3BF061400080CFD_g, Traes_2AS_88D6A69DD, Traes_2AL_DAAECA925, Traes_6AL_AD60C144A,
Traes_4AS_FB7A0808F, Traes_1AL_C4EF63D71, Traes_5DL_671C4C13A, Traes_2BS_9F970FFE5, Traes_7DL_C51E66A2A, Traes_1DL_28092B90E, Traes_7DL_6D3662D48, TRAES3BF144700080CFD_g, Traes_1AL_3C57468EB, Traes_6DS_F3BC1C2DF, Traes_4AL_211214EDB, Traes_2DL_113F21F4B, Traes_2DS_607E885CF, Traes_1AL_0E5202FA0, TRAES3BF175800020CFD_g, Traes_3AS_0CD56F04D, Traes_4DL_23BF1E242, Traes_5BL_6F6B065BF, Traes_2BL_8F0394CFD, Traes_2DL_92AC6AFF4, Traes_2AS_49DB343B8, Traes_2BL_2B1A91F09, Traes_1BL_7E575BD44, Traes_5DL_7D9899A98, Traes_4BL_5772B51B8,
Traes_7DS_5FD600DF8, Traes_3AS_EB8331940, Traes_7AS_B02ACB9E8, TRAES3BF073300130CFD_g, Traes_6DL_174D8540E, Traes_2BS_99DE3BD8C, Traes_6DS_B0201AFBC, Traes_7AS_F91D8701E, Traes_6DL_5C4CCEFB4, TRAES3BF050600020CFD_g, TRAES3BF024400010CFD_g, Traes_1DS_9D0A687D5, TRAES3BF078000040CFD_g, Traes_4DL_BE50C5130, Traes_6DS_EBBE8AE2A, Traes_1DS_0A5D16282, Traes_5DL_F74C70741, Traes_2AL_5233F6588, Traes_5BL_F8B465411, Traes_4DL_6B5E74540, TRAES3BF007400060CFD_g, Traes_7DS_D70C0349B, Traes_7AS_800D443F5, Traes_7BL_DF24D46E6, Traes_1AL_C4A75551B,
Traes_2DL_DF4808027, Traes_2BL_037BE3FB7, EPlTAEG00000007778, Traes_5DL_ED6DA899B1, Traes_5DL_E46C0C9B8, Traes_5BL_AC016C8E2, TRAES3BF276600010CFD_g, TRAES3BF058700100CFD_g, Traes_5DS_1343D5F09, Traes_6AS_54A2DE67D, Traes_2DL_2C401100E, Traes_5BL_6C76F5B3A, Traes_2AS_38B038B2F, Traes_2DL_19FE795D8, TRAES3BF056800060CFD_g, Traes_2DL_53A05E1A8, Traes_5BL_9B9753F82, Traes_6DL_3331558BA, Traes_7DL_D54D54535, Traes_7DL_48DC7A61A, Traes_2BL_73B07FA3B, Traes_6DL_55E306F22, TRAES3BF091800060CFD_g, Traes_2BL_F0FF68A4F, Traes_6BL_E21C6FFC3,
Traes_2BL_AC94170AA, Traes_6AL_30CA74772, Traes_2BL_7100AB5AD, Traes_4BS_1353DC700, Traes_7AS_CDB8353251, Traes_7DS_3DCDC7AEC, Traes_4AL_14A81F225, Traes_3AS_29C0BF60A, Traes_6AS_E3641A97B, Traes_6DS_893F318A9, TRAES3BF058200060CFD_g, Traes_6AL_8566F8555, Traes_5AS_EC6FA1029, Traes_5DS_8549C7C67, Traes_7DL_EF6AA8F4A, Traes_5BL_CF90A7CAE, Traes_4AL_B0C867A5B, TRAES3BF177200020CFD_g, Traes_7AS_D624D9E4D, Traes_4BL_616C85CFE, Traes_2AL_462550327, Traes_4AL_7260266D0, Traes_4BS_13C44FE57, Traes_5BS_8845C568B, Traes_4DL_24A409A80,
Traes_6AL_132BEBAD5, Traes_4BS_EE7B661C1, TRAES3BF108200040CFD_g, Traes_4BL_0DE363839, TRAES3BF271800030CFD_g, Traes_2BS_E953471B8, TRAES3BF068700040CFD_g, TRAES3BF136600010CFD_g, Traes_6DS_2532259B8, Traes_4BS_79DBEF959, Traes_5DL_8B266EC63, Traes_2BL_97E3F86EC, Traes_5BL_63BE8E19B, Traes_4AL_1794294B0, Traes_5BS_7F4DF4B91, TRAES3BF098900060CFD_g, TRAES3BF079800020CFD_g, Traes_6DL_9AA5F2917, Traes_1DL_42FD0EC43, Traes_5BL_B59027317, Traes_1BL_F85EBA07F, Traes_1AS_36865F81C, TRAES3BF019000040CFD_g, Traes_7DL_93C797311, Traes_1BS_2926A9FC6,
TRAES3BF093200090CFD_g, Traes_1BS_B569F06A2, Traes_2BL_CA678871E, Traes_2BL_82AA2A424, Traes_4AL_C318D617D, Traes_4DS_29A025FB0, Traes_2DL_0A4B2ED37, Traes_4DL_C535DC340, Traes_3DS_4C621C213, Traes_2BL_8F37B9962, Traes_6DL_244C908B5, Traes_3AL_01A556147, TRAES3BF091600180CFD_g, Traes_4BS_3D1AEE34B, Traes_1AL_3B838C090, Traes_5BL_A5A51EB18, Traes_2AL_305F6E359, Traes_5DL_876F0FCBE, Traes_2BS_7D0EA7319, Traes_5AL_34692640F, Traes_5DL_9D3342D5B, Traes_2BL_0F97AA658, Traes_4DL_0075CCAD9, TRAES3BF144700070CFD_g, Traes_2DL_47EC1ED29,
Traes_5DL_1C167EFA7, TRAES3BF102700140CFD_g, Traes_2DL_BB8131ECB, TRAES3BF279600060CFD_g, Traes_7DS_F4DB5886C, Traes_1AL_58D4D9F00, TRAES3BF279000050CFD_g, Traes_1BL_84AEC08A8, Traes_2AL_137D54F9D, Traes_7BL_3AE04C588, Traes_1AL_B772875BD, Traes_4AS_74EE1FD0E, Traes_4BS_A3CD816EA, Traes_5BL_FFAC25A88, Traes_5BL_3677218A1, Traes_5BL_52484F736, Traes_4DS_551E73CE3, Traes_7AS_9AADF9399, Traes_4DL_4F2B74143, Traes_4DS_83318FF4D, Traes_5DL_7A53FE80E, Traes_5BL_AF594CF74, TRAES3BF077000010CFD_g, Traes_4BS_1706C4B88, Traes_4AL_406C57F67,
TRAES3BF021600150CFD_g, Traes_6AL_0BCC7C4C8, Traes_3AS_B2E43DD61, Traes_1BS_AE50BB78A, Traes_6AL_9071A4A60, EPlTAEG00000000428, Traes_7DL_241FE0237, Traes_4AL_85BCB2AF3, Traes_3AL_A89CAAAA8, Traes_4DL_90DB24B4F, Traes_1DL_633B39E24, TRAES3BF261600020CFD_g, Traes_3AL_89B05B77D, TRAES3BF006000030CFD_g, Traes_6AL_3A32237CC, Traes_1BS_118D12EED, Traes_2AL_E2EB5EF03, TRAES3BF068500040CFD_g, Traes_5BL_229342199, TRAES3BF184800020CFD_g, Traes_2DL_7379D1394, Traes_2DL_1253EEAF6, Traes_1BS_62C3FC3C7, Traes_4AL_AA8953939, TRAES3BF083000260CFD_g,
TRAES3BF101300020CFD_g, Traes_7DL_E03C280A4, Traes_6AL_E5307197A, TRAES3BF003300100CFD_g, Traes_2AS_A24F3BCB7, Traes_1AS_972AA6CB4, Traes_1BS_902194375, Traes_4DS_E118A77DD, Traes_2BL_13C30400E, Traes_7AL_9138C61DB, Traes_2DL_0407D78BA, EPlTAEG00000002578, Traes_2AL_B01F4C113, Traes_5DL_0101CDD68, Traes_5BS_31AC7FC5F, Traes_5BS_0F8637ADA, Traes_2AL_8C467DFE2, Traes_4AS_A2C22CACB, Traes_7DS_640399FC8, Traes_5DL_5102E4BB3, Traes_4BL_941E7DE4D, Traes_5DL_34C4CB69F, TRAES3BF068900050CFD_g, Traes_1BS_B0BB95B97, EPlTAEG00000004752,
Traes_4BS_2164C4D4C, Traes_4AS_296775EE4, TRAES3BF075100040CFD_g, TRAES3BF116800020CFD_g, Traes_5BL_E04569C7B, Traes_1BL_E37B4F145, Traes_2DL_4052B7D18, Traes_2BS_2B879B58D, Traes_1BS_8BD3F7097, TRAES3BF030300010CFD_g, Traes_4DS_BD5B2D3CB, Traes_7DL_909A826A5, Traes_4DL_E9D5595CC, TRAES3BF114600010CFD_g, Traes_1BL_623654125, Traes_6AL_2EB655124, Traes_3AS_4446297C5, Traes_2DL_41F54E049, Traes_1BS_8A297503E, Traes_5DL_42505571D, Traes_2BL_720497A10, TRAES3BF003800070CFD_g, Traes_4AL_7E1332E32, Traes_7BS_EF356F1BB, Traes_6DS_E2939A3CD,
TRAES3BF091800020CFD_g, Traes_4BS_F33D018DA, Traes_6AS_3470A0E8E, Traes_3AS_B9877D50B, TRAES3BF014700120CFD_g, Traes_2BL_7CE11ABB5, Traes_6DL_81BBECB25, Traes_4AL_DEBD59C0C, Traes_7AL_18EE69735, Traes_4DL_D0F3E9568, TRAES3BF046300060CFD_g, Traes_2AL_A82EF2C5C, Traes_4AL_B6154ED13, Traes_6DL_E1CEB78EC, Traes_1BS_3D056C1C4, Traes_6AL_CECA03D93, Traes_5AL_36B2C91D6, Traes_2AL_52D3F9AF41, Traes_2AL_57C9471E6, Traes_6DL_11374490D, TRAES3BF090100010CFD_g, Traes_3DL_A052E88B8, Traes_1DL_83EEAD619, Traes_4BS_D0A3A08A01, Traes_2BL_1F6F67F99,
Traes_3DS_1861A0242, Traes_3DL_CCCAF26BC, TRAES3BF112800050CFD_g, Traes_1BS_1025650CD, Traes_4DL_5CA017A98, Traes_7BS_D42BC298C, Traes_7AL_E71884754, Traes_2BS_B7485FFCE, Traes_5BL_62D4707B0, Traes_5AL_A878DC43C, Traes_4AS_1938645BA, Traes_2BL_179D649F9, Traes_3DS_7BE458A8F, Traes_5BL_9D08684D4, Traes_5BS_90796C6CA, TRAES3BF045500060CFD_g, TRAES3BF275200030CFD_g, Traes_2BL_BF58D5373, Traes_6BS_F1AD4BAC6, TRAES3BF103800010CFD_g, TRAES3BF057900020CFD_NCG, Traes_7DS_78A90F47B, EPlTAEG00000007519, Traes_1AL_BA0213DE3, Traes_4AL_70F41757C,
Traes_5BL_8112F0DD3, Traes_6BL_4B189C2D11, Traes_4BS_F5042D336, Traes_6DS_3FEEFA0CA, Traes_6AL_920563984, Traes_7DL_CFEFE280C, Traes_6AS_63E14DFFC, Traes_7AS_D23F54AD71, Traes_2DL_8ABC5346E, Traes_4DS_07F394006, Traes_6DL_D0622E217, Traes_3DL_247F72C8D, TRAES3BF063600060CFD_g, Traes_4AS_3C1F8456C, Traes_5DL_DF52B7CB3, Traes_1BS_6D4A8068C, TRAES3BF101200030CFD_g, Traes_2AL_66220D19D, Traes_1DS_A26E0003D, Traes_2DS_1CB7816A4, Traes_1AL_3359873E7, Traes_1AL_A19964E5C, Traes_6DL_48712ED96, Traes_2AL_DC6EEF2E41, Traes_1BL_47F6225B3,
Traes_6AL_8DF6A3F37, Traes_2DL_8318D0352, Traes_2AL_DD01B8330, Traes_7DS_2012C0A3C1, Traes_1AS_22D30F759, Traes_5BS_0864680B31, Traes_5BL_E065DEAB6, Traes_6AL_00EDAC7DB, Traes_4BL_83302D21A, TRAES3BF042300020CFD_g, Traes_1DS_2536BE700, Traes_5AL_E0CBE8FFF, Traes_6DL_3331558BA1, Traes_4BL_85FA0FC2C, Traes_5BL_8C56FDC64, Traes_2DL_02E8622CB, Traes_3AL_42895878C, Traes_1DL_F2F5C6DD5, Traes_4AL_4F5C07AF8, Traes_4DL_7CB8EC5A8, TRAES3BF035900020CFD_g, Traes_5BL_68FCD3492, Traes_5BL_29D398EA1, Traes_4AL_FB048CAF5, Traes_2DL_69512CA6E,
Traes_7DL_26A2F4353, TRAES3BF106400020CFD_g, TRAES3BF133900020CFD_g, Traes_2BL_52A703ADE, Traes_6AL_C69C4B612, Traes_5DL_7F872A678, TRAES3BF089800040CFD_g, Traes_6AL_D6553A9CA, Traes_1BL_27CE533B7, Traes_4AL_D419309E5, Traes_5BL_D1D7E73DE, Traes_6BS_5CF265676, Traes_1BL_0FD62B7F8, Traes_7BS_79EDF3A711, Traes_7BL_AE0BEF1BE, TRAES3BF010400390CFD_g, Traes_1DS_70CF1EFF9, Traes_2DL_EED10DA50, Traes_7DL_7113EED6B, Traes_2AL_2E0E5D433, TRAES3BF060000140CFD_g, Traes_2AL_1AE31EB64, Traes_2BS_F64C6641B, Traes_2DL_249AB06C2, Traes_1BL_7A584FBE4,
TRAES3BF010400370CFD_g, Traes_5AL_A9B2624E6, Traes_2BS_DE215DD14, Traes_5DL_4FC15BDAB, Traes_4DL_352FD5392, Traes_7AL_D41925FB8, Traes_4DL_AE66C66AD, Traes_4DL_DFBBE8ADA, EPlTAEG00000008502, Traes_6DL_F16253948, Traes_7AS_EC75E7941, Traes_6AS_658FD4BB5, Traes_6DL_CF376E046, Traes_5BL_50E6D0200, Traes_4DS_0DBAA55AF, Traes_5DL_3047074E8, TRAES3BF037900080CFD_g, Traes_2BS_906706455, Traes_5BL_2DD37B747, Traes_4BS_5153E65D2, TRAES3BF135900010CFD_g, Traes_6BL_25C26BDFC, Traes_2DL_76460989D, Traes_6AL_E9693C7F1, Traes_4AS_71D646704,
Traes_5BL_6E095245A, Traes_4AL_B4D6FEA07, Traes_4BS_39BDB67AA, Traes_1AS_49C129246, Traes_2BL_D739E7489, Traes_1BS_CFF6DF7BB, Traes_2BL_EC04360CB, Traes_2BL_0CCE42A38, Traes_3DL_A3519FAF7, Traes_6AL_FA5BEA383, TRAES3BF092500010CFD_g, Traes_6AL_CC6FB041A, Traes_4BL_F51BD6B41, Traes_2AL_D7375FD3B, TRAES3BF059200020CFD_g, Traes_7AL_CDA956087, Traes_5BL_890B92755, TRAES3BF071300050CFD_g, TRAES3BF006300020CFD_g, Traes_5DL_0EE784DD9, Traes_6AS_EA503E59F, Traes_2BL_7693D5C5F, Traes_7DS_BAA539E8E, Traes_7AL_09A36AAE41, Traes_3DS_8B5475ACE,
Traes_3DS_43D855A74, Traes_1AS_FF9C111B2, Traes_7AL_226028C17, Traes_7AS_B261ECC85, TRAES3BF065400030CFD_g, Traes_4DL_13D0713D4, Traes_7AL_71E2543AD, Traes_7AS_090FDB9B1, Traes_4DS_3D34E7E83, Traes_4DL_122193BA9, Traes_5DS_900AE89AC, Traes_4AL_59C22AEFB, Traes_3AS_FC23F0238, Traes_4BL_7514715171, TRAES3BF086900030CFD_g, Traes_1AS_3B8765322, Traes_4AS_2AE6212B9, Traes_5BS_DBEA2794C, Traes_2AS_73971B9C1, Traes_2AL_0293964FF, TRAES3BF076000020CFD_g, Traes_2BL_B347A3B82, Traes_2AL_19401E3F3, Traes_6AL_E8CBF8FDB, Traes_5BL_9581C95D5,
Traes_2BL_B09F6D195, Traes_3AL_ADAE3ECF2, Traes_7BL_7A3E02172, Traes_4BL_AB994752F, Traes_2DL_B18351047, Traes_1DL_70A58347A, Traes_2AL_9AB6800DB, Traes_4BS_6BF5E0155, Traes_7DL_ACD8198F1, Traes_5BL_6688D6ECE, Traes_1BL_076E3482A, Traes_7DS_1F4466D1E, Traes_7DL_95CF01736, Traes_4AL_5C22163C4, Traes_7DL_91AD055BC, Traes_7AS_FC0A3A1AC, Traes_2DL_1B2F5B7B9, Traes_5AL_46C35E520, Traes_4BL_B9176B97C, Traes_5BL_D4E7387C9, Traes_4AL_8CEBC2DCF, EPlTAEG00000003312, Traes_7DL_46A4DB1C5, Traes_7AS_D10F8AE1F, TRAES3BF096300010CFD_g,
TRAES3BF004600020CFD_g, Traes_7BL_FB212B9AE, Traes_5AS_509D1D882, Traes_2BL_FE131C50C, Traes_2BL_B6C152F8D, TRAES3BF061200040CFD_g, Traes_5BS_BEAE8B4FF, Traes_2BL_4B3D20D70, Traes_5BS_AD7853E99, TRAES3BF159700030CFD_g, TRAES3BF041100030CFD_g, Traes_5BL_049CEBA72, TRAES3BF060400260CFD_g, Traes_5BL_3A1A752B7, Traes_1BS_0BC4AEF86, Traes_2AL_30BE9A333, Traes_4DS_0AC2D2E76, Traes_5BS_51EB211F7, Traes_2AL_173FE664B, Traes_4BL_AD258E8D0, Traes_4BS_6067314D4, TRAES3BF050800230CFD_g, Traes_1DL_372C4D9E1, Traes_4BS_CBBA8D8D1, Traes_4BL_762F09E09,
Traes_1DL_C0A00F45C, Traes_5DS_1BE0927E1, Traes_6AL_0B45BE15F, Traes_1AL_764D4F4C2, Traes_2BS_46DBCA71E, Traes_5AL_8BBC5B7B8, TRAES3BF021600110CFD_g, Traes_4BS_568C0A9C9, Traes_1BS_D00BF5C95, Traes_2BS_482C239EC, TRAES3BF010600070CFD_g, Traes_7DL_B63590FDE, Traes_6DL_DB4DDFB82, Traes_2DS_7EDB434AD, Traes_2BL_BCB1B6222, Traes_7AS_0B0DC9CE5, Traes_6AS_F4BE66D16, Traes_5DS_051F7E162, Traes_6BL_7C2EE1D23, EPlTAEG00000004418, Traes_2DS_9A20BB46C, Traes_7AS_FA60CBD21, EPlTAEG00000007822, Traes_1BL_466BA6243, Traes_2DL_FC9F0FF61,
Traes_2BL_7F44259A3, Traes_6DL_850266B2A, Traes_4BS_0E164F5D8, TRAES3BF006700010CFD_g, Traes_4AS_4681DB61B, Traes_5DL_2493B1734, Traes_7AL_B6B0B7453, Traes_2BL_125A998F2, Traes_5BL_9EE20F0BB, TRAES3BF111700030CFD_g, TRAES3BF064500070CFD_g, Traes_5BL_49E1A448B, Traes_6AS_7C8FCB02B, Traes_7BL_71053FFCA, Traes_2BL_AFB41ECD8, Traes_4BL_188A551F7, Traes_1AL_10C806632, Traes_7AS_507BD0A58, Traes_7DL_F55E0CA6A, Traes_7BL_CA9A2A92E, Traes_7DL_E112B4B32, Traes_5BL_4FE938B74, Traes_7DL_6E488C079, Traes_6DL_9B9465CF5, Traes_4AS_E58FD55B5,
Traes_5BL_7FB30012A, Traes_1DL_90D078159, Traes_7BS_F078859CA, TRAES3BF041000060CFD_g, Traes_7BS_C08F5C14D, Traes_1AL_E6A6C4E8F, Traes_4BL_6806F5A87, Traes_4DL_BFCA8DDB5, Traes_7DL_D63DBB6C5, Traes_2AL_CC61C523A, TRAES3BF091200050CFD_g, Traes_5BL_1C007C1C9, Traes_1AS_A3F10EEF9, Traes_6DL_BAFA1343B, Traes_4AS_5E6DCF0BB, Traes_4BS_59F3F68D1, TRAES3BF111200010CFD_g, Traes_2BL_AA93EA511, Traes_1BL_034535E03, Traes_5BS_8A188BC5A, Traes_2AS_E48804BBB1, TRAES3BF024100020CFD_g, Traes_4BL_CC2A8D056, Traes_2AL_C2431A498, Traes_3AL_3DBA1DA98,
Traes_6AS_1FFFE0120, Traes_7DS_1A7250D05, TRAES3BF014700010CFD_g, Traes_5AL_7A671F8F3, Traes_1BS_DAF83523B, Traes_4DS_1FEA099C6, EPlTAEG00000002053, Traes_6DS_BD6C73516, Traes_2DS_5A96C7B53, Traes_6DS_C3091355F, Traes_1AL_D9317D9FC, TRAES3BF072400200CFD_g, Traes_6DS_CDB16CE3F, Traes_2BL_E24C6CCC0, Traes_1AL_0962CB678, Traes_5BS_1BE46CF2E, Traes_5BL_B1D508ABC, Traes_4BL_D30754659, TRAES3BF274200060CFD_g, Traes_1BS_C36502167, Traes_5DL_3CE28EBD4, Traes_2BL_C91DA00E7, Traes_7DL_F44B92045, Traes_6BL_30B66B691, Traes_4BS_DBB8EB93F,
Traes_4BS_2F9F9656E, Traes_5BS_5F964C9F1, Traes_2DL_686F7FDC6, TRAES3BF069600240CFD_g, Traes_2DL_E58410BBC, TRAES3BF110100010CFD_g, Traes_7BS_3077BDBE5, Traes_7BS_AE59DC46B, EPlTAEG00000000678, EPlTAEG00000009103, Traes_4DL_F9F77F619, Traes_3AS_49EDCD5BE, Traes_6BL_F8CC1424D, Traes_3AL_D002DACEE, Traes_4DS_937F0A44D, Traes_2AL_55545E2AD, Traes_2DL_C9EA5D8F1, Traes_2BS_A6C9026D8, TRAES3BF004400020CFD_g, Traes_7DS_CD949D608, Traes_6DS_79B5AFE42, Traes_2BL_E83C55617, Traes_2BL_F75DA7E59, Traes_5BS_ADA76CE6E, Traes_1BS_0078CCEFE
